Protoporphyrin-IX biosynthesis in Undibacter mobilis

Class: Porphyrin-containing compound metabolism. Proteins placed by automatic annotation (unreviewed entries).

Sub-pathway: 5-aminolevulinate from glycine
Step 1 of 1: 5-aminolevulinate synthase (EC 2.3.1.37). Genes: hemA (DXH78_02890, A0A371B7X3)
  succinyl-CoA + glycine + H(+) = 5-aminolevulinate + CO2 + CoA [RHEA:12921]

Sub-pathway: coproporphyrinogen-III from 5-aminolevulinate
Step 1 of 4: porphobilinogen synthase (EC 4.2.1.24). Genes: DXH78_19285 (A0A371B1G1)
  2 5-aminolevulinate = porphobilinogen + 2 H2O + H(+) [RHEA:24064]
Step 2 of 4: hydroxymethylbilane synthase (EC 2.5.1.61). Genes: hemC (DXH78_04895, A0A371B8T5)
  4 porphobilinogen + H2O = hydroxymethylbilane + 4 NH4(+) [RHEA:13185]
Step 3 of 4: uroporphyrinogen-III synthase (EC 4.2.1.75). Genes: DXH78_04890 (A0A371B8Q0)
  hydroxymethylbilane = uroporphyrinogen III + H2O [RHEA:18965]
Step 4 of 4: uroporphyrinogen decarboxylase (EC 4.1.1.37). Genes: hemE (DXH78_05290, A0A371BDY0)
  uroporphyrinogen III + 4 H(+) = coproporphyrinogen III + 4 CO2 [RHEA:19865]

Sub-pathway: protoporphyrinogen-IX from coproporphyrinogen-III (AdoMet route)
Step 1 of 1: coproporphyrinogen dehydrogenase (EC 1.3.98.3). Genes: hemN (DXH78_11655, A0A371BC73)
  coproporphyrinogen III + 2 S-adenosyl-L-methionine = protoporphyrinogen IX + 2 5'-deoxyadenosine + 2 L-methionine + 2 CO2 [RHEA:15425]

Sub-pathway: protoporphyrinogen-IX from coproporphyrinogen-III (O2 route)
Step 1 of 1: coproporphyrinogen oxidase (EC 1.3.3.3). Genes: hemF (DXH78_17380, A0A371B434)
  coproporphyrinogen III + O2 + 2 H(+) = protoporphyrinogen IX + 2 CO2 + 2 H2O [RHEA:18257]

Sub-pathway: protoporphyrin-IX from protoporphyrinogen-IX
Step 1 of 1. Genes: hemJ (DXH78_05285, A0A371B8W9)
  protoporphyrinogen IX + 3 A = protoporphyrin IX + 3 AH2 [RHEA:62000]
